EMBL GEMs Peptoclostridium litorale DSM 5388 W6: Valine, leucine, and isoleucine metabolism
Organism: Peptoclostridium litorale DSM 5388 W6
15 reactions and 16 genes.
The model file names no subsystems; reactions are grouped by the subsystem or pathway that their identifiers have in BiGG, VMH, KEGG or MetaCyc, so a group may be only a fragment of its pathway.

1. Acetolactate synthase (ACLS), EC 2.2.1.6
   H+ + 2 Pyruvate => (S)-2-Acetolactate + CO2  (cytosol)
   Genes: WP_038260881.1 or WP_038262567.1 or (WP_038260883.1 and WP_038262567.1)

2. Ketol-acid reductoisomerase (2,3-dihydroxy-3-methylbutanoate) (KARA1), EC 1.1.1.86
   (R)-2,3-Dihydroxy-3-methylbutanoate + NADP+ <=> (S)-2-Acetolactate + H+ + NADPH  (cytosol)
   Genes: WP_038262560.1 or WP_038266829.1 or WP_038267166.1

3. Dihydroxy-acid dehydratase (2,3-dihydroxy-3-methylbutanoate) (DHAD1), EC 4.2.1.9
   (R)-2,3-Dihydroxy-3-methylbutanoate => 3-Methyl-2-oxobutanoate + H2O  (cytosol)
   Genes: WP_038262564.1 or WP_038263955.1

4. 2-isopropylmalate synthase (IPPS), EC 2.3.3.13
   3-Methyl-2-oxobutanoate + Acetyl-CoA + H2O => 3-Carboxy-3-hydroxy-4-methylpentanoate + CoA + H+  (cytosol)
   Genes: WP_038266901.1

5. 2-isopropylmalate hydratase (IPPMIb), EC 4.2.1.33
   2-Isopropylmaleate + H2O <=> 3-Carboxy-3-hydroxy-4-methylpentanoate  (cytosol)
   Genes: WP_038266896.1 and WP_038266899.1

6. Valine transaminase (VALTA), EC 2.6.1.6
   2-Oxoglutarate + L-Valine <=> 3-Methyl-2-oxobutanoate + L-Glutamate  (cytosol)
   Genes: WP_038264715.1 or WP_038264782.1

7. Isoleucine transaminase (ILETA), EC 2.6.1.42
   2-Oxoglutarate + L-Isoleucine <=> (S)-3-Methyl-2-oxopentanoate + L-Glutamate  (cytosol)
   Genes: WP_038264715.1 or WP_038264782.1

8. Leucine transaminase (LEUTA), EC 2.6.1.67
   2-Oxoglutarate + L-Leucine <=> 4-Methyl-2-oxopentanoate + L-Glutamate  (cytosol)
   Genes: WP_038264715.1 or WP_038264782.1

9. 3-isopropylmalate dehydrogenase (IPMD), EC 1.1.1.85
   3-Carboxy-2-hydroxy-4-methylpentanoate + NAD+ => 3-Carboxy-4-methyl-2-oxopentanoate + H+ + NADH  (cytosol)
   Genes: WP_038266893.1

10. 2-Oxo-4-methyl-3-carboxypentanoate decarboxylation (OMCDC), EC 1.1.1.85
   3-Carboxy-4-methyl-2-oxopentanoate + H+ => 4-Methyl-2-oxopentanoate + CO2  (cytosol)
   Genes: none (spontaneous)

11. 3-isopropylmalate dehydratase (IPPMIa), EC 4.2.1.33
   3-Carboxy-2-hydroxy-4-methylpentanoate <=> 2-Isopropylmaleate + H2O  (cytosol)
   Genes: WP_038266896.1 and WP_038266899.1

12. L-threonine deaminase (THRD_L), EC 4.3.1.19
   L-Threonine => 2-Oxobutanoate + Ammonium  (cytosol)
   Genes: WP_038267938.1 or WP_052635999.1

13. 2-aceto-2-hydroxybutanoate synthase (ACHBS), EC 2.2.1.6
   2-Oxobutanoate + H+ + Pyruvate => (S)-2-Aceto-2-hydroxybutanoate + CO2  (cytosol)
   Genes: (WP_038260881.1 and WP_038260883.1) or (WP_038260883.1 and WP_038262567.1)

14. Ketol-acid reductoisomerase (2-Acetolactate) (KARA2), EC 1.1.1.86
   (S)-2-Aceto-2-hydroxybutanoate + H+ + NADPH <=> (R)-2,3-Dihydroxy-3-methylpentanoate + NADP+  (cytosol)
   Genes: WP_038262560.1 or WP_038266829.1 or WP_038267166.1

15. Dihydroxy-acid dehydratase (2,3-dihydroxy-3-methylpentanoate) (DHAD2), EC 4.2.1.9
   (R)-2,3-Dihydroxy-3-methylpentanoate => (S)-3-Methyl-2-oxopentanoate + H2O  (cytosol)
   Genes: WP_038262564.1 or WP_038263955.1